EMBL GEMs Cellulomonas iranensis NBRC 101100 JCM 18110: Nitrogen metabolism
Organism: Cellulomonas iranensis NBRC 101100 JCM 18110
5 reactions and 4 genes.
The model file names no subsystems; reactions are grouped by the subsystem or pathway that their identifiers have in BiGG, VMH, KEGG or MetaCyc, so a group may be only a fragment of its pathway.

1. GLYCL 2 (GLYCL_2), EC 2.1.2.10
   CO2 + 5,10-Methylenetetrahydrofolate + NADH + Ammonium → Glycine + NAD+ + 5,6,7,8-Tetrahydrofolate  (cytosol)
   Genes: WP_082740171.1

2. Carboxylic acid dissociation (H2CO3D)
   CO2 + H2O ⇌ Carbonic acid  (cytosol)
   Genes: WP_046530298.1

3. Nitric oxide dioxygenase (NODOx), EC 1.14.12.17
   NADH + 2 Nitric oxide + 2 O2 → H+ + NAD+ + 2 Nitrate  (cytosol)
   Genes: WP_070319967.1

4. Ferredoxin-nitrate reductase (NAR_syn), EC 1.7.7.2
   2 H+ + Nitrate + 2 Reduced ferredoxin → H2O + Nitrite + 2 Oxidized ferredoxin  (cytosol)
   Genes: WP_070319105.1

5. Nitric oxide dioxygenase (NODOy), EC 1.14.12.17
   NADPH + 2 Nitric oxide + 2 O2 → H+ + NADP+ + 2 Nitrate  (cytosol)
   Genes: WP_070319967.1

Genes: WP_082740171.1, WP_046530298.1, WP_070319105.1, WP_070319967.1